Organism: Penicilliopsis zonata CBS 506.65. Proteins placed by automatic annotation (unreviewed entries).

Sub-pathway: L-histidine from 5-phospho-alpha-D-ribose 1-diphosphate
Step 1 of 9: ATP phosphoribosyltransferase (EC 2.4.2.17). Genes: ASPZODRAFT_154907 (A0A1L9S6Y5)
  1-(5-phospho-beta-D-ribosyl)-ATP + diphosphate = 5-phospho-alpha-D-ribose 1-diphosphate + ATP [RHEA:18473]
Step 3 of 9: phosphoribosyl-AMP cyclohydrolase (EC 3.5.4.19); phosphoribosyl-ATP diphosphatase (EC 3.6.1.31); histidinol dehydrogenase (EC 1.1.1.23). Genes: ASPZODRAFT_152668 (A0A1L9SEM9)
  1-(5-phospho-beta-D-ribosyl)-5'-AMP + H2O = 1-(5-phospho-beta-D-ribosyl)-5-[(5-phospho-beta-D-ribosylamino)methylideneamino]imidazole-4-carboxamide [RHEA:20049]
  1-(5-phospho-beta-D-ribosyl)-ATP + H2O = 1-(5-phospho-beta-D-ribosyl)-5'-AMP + diphosphate + H(+) [RHEA:22828]
  L-histidinol + 2 NAD(+) + H2O = L-histidine + 2 NADH + 3 H(+) [RHEA:20641]
Step 4 of 9: 1-(5-phosphoribosyl)-5-[(5-phosphoribosylamino)methylideneamino]imidazole-4-carboxamide isomerase (EC 5.3.1.16). Genes: ASPZODRAFT_129151 (A0A1L9SP57)
  1-(5-phospho-beta-D-ribosyl)-5-[(5-phospho-beta-D-ribosylamino)methylideneamino]imidazole-4-carboxamide = 5-[(5-phospho-1-deoxy-D-ribulos-1-ylimino)methylamino]-1-(5-phospho-beta-D-ribosyl)imidazole-4-carboxamide [RHEA:15469]
Step 5 of 9: imidazole glycerol-phosphate synthase (EC 4.3.2.10); glutaminase (EC 3.5.1.2). Genes: ASPZODRAFT_74892 (A0A1L9S838)
  5-[(5-phospho-1-deoxy-D-ribulos-1-ylimino)methylamino]-1-(5-phospho-beta-D-ribosyl)imidazole-4-carboxamide + L-glutamine = D-erythro-1-(imidazol-4-yl)glycerol 3-phosphate + 5-amino-1-(5-phospho-beta-D-ribosyl)imidazole-4-carboxamide + L-glutamate + H(+) [RHEA:24793]
  L-glutamine + H2O = L-glutamate + NH4(+) [RHEA:15889]
Step 6 of 9: imidazoleglycerol-phosphate dehydratase (EC 4.2.1.19). Genes: ASPZODRAFT_73402 (A0A1L9S9G1)
  D-erythro-1-(imidazol-4-yl)glycerol 3-phosphate = 3-(imidazol-4-yl)-2-oxopropyl phosphate + H2O [RHEA:11040]
Step 8 of 9: histidinol-phosphatase (EC 3.1.3.15). Genes: ASPZODRAFT_166724 (A0A1L9SH46)
  L-histidinol phosphate + H2O = L-histidinol + phosphate [RHEA:14465]
Step 9 of 9: histidinol dehydrogenase (EC 1.1.1.23). Genes: ASPZODRAFT_142099 (A0A1L9SJM5)
  L-histidinol + 2 NAD(+) + H2O = L-histidine + 2 NADH + 3 H(+) [RHEA:20641]

Pathway: L-histidine biosynthesis (amino-acid biosynthesis) in Penicilliopsis zonata CBS 506.65.
